One subsystem of Rhodotorula sp. strain JG-1b (RamanLab/Metabolic-Modelling-of-the-ISS-Microbiome), a genome-scale metabolic model of Rhodotorula sp.: 7 reactions and 9 genes.
The model file names no subsystems; reactions are grouped by the subsystem or pathway that their identifiers have in BiGG, VMH, KEGG or MetaCyc, so a group may be only a fragment of its pathway.

reaction | equation | compartment | EC | gene rule | PMID
tyrosine transaminase irreversible | p-hydroxyphenylpyruvate + L-Glutamate → 2-Oxoglutarate + L-Tyrosine | cytosol | 2.6.1.1, 2.6.1.5, 2.6.1.57, 2.6.1.9 | RHOSPDRAFT_29397 and RHOSPDRAFT_19929 | -
tyrosine transaminase irreversible peroxisomal | p-hydroxyphenylpyruvate + L-Glutamate → 2-Oxoglutarate + L-Tyrosine | z6 | 2.6.1.1, 2.6.1.5, 2.6.1.57, 2.6.1.9 | RHOSPDRAFT_29397 | -
Hydroxybenzoate octaprenyltransferase mitochondrial | 4-Hydroxybenzoate + all-trans-Hexaprenyl diphosphate → 3-Hexaprenyl-4-hydroxybenzoate + PPi | m0 | 2.5.1.-, 2.5.1.39 | RHOSPDRAFT_28436 | -
2-hexaprenyl-3-methyl-5-hydroxy-6-methoxy-1,4-benzoquinone methyltransferase, mitochondrial | 2-Hexaprenyl-3-methyl-5-hydroxy-6-methoxy-1,4-benzoquinone + S-Adenosyl-L-methionine → S-Adenosyl-homocysteine + H+ + Ubiquinone-6 | m0 | 2.1.1.114 | RHOSPDRAFT_25765 and RHOSPDRAFT_21436 and RHOSPDRAFT_13519 and RHOSPDRAFT_22990 and RHOSPDRAFT_4881 and RHOSPDRAFT_2981 | -
2 Hexaprenyl 6 methoxyphenol monooxygenase mitochondrial | 2-Hexaprenyl-6-methoxyphenol + O2 → 2-Hexaprenyl-6-methoxy-1,4-benzoquinone + H2O | m0 | 1.14.13.- | RHOSPDRAFT_25765 and RHOSPDRAFT_21436 and RHOSPDRAFT_13519 and RHOSPDRAFT_22990 and RHOSPDRAFT_4881 and RHOSPDRAFT_2981 | -
2 hexaprenyl 6 methoxy 1 4 benzoquinone methyltransferase mitochondrial | 2-Hexaprenyl-6-methoxy-1,4-benzoquinone + S-Adenosyl-L-methionine → 2-Hexaprenyl-3-methyl-6-methoxy-1,4-benzoquinone + S-Adenosyl-homocysteine + H+ | m0 | 2.1.1.201 | RHOSPDRAFT_25765 and RHOSPDRAFT_21436 and RHOSPDRAFT_13519 and RHOSPDRAFT_22990 and RHOSPDRAFT_4881 and RHOSPDRAFT_2981 | -
S adenosyl L methionine3 hexaprenyl 4 5 dihydroxylate O methyltransferase mitochondrial | 3-Hexaprenyl-4,5-dihydroxybenzoate + S-Adenosyl-L-methionine → 3-Hexaprenyl-4-hydroxy-5-methoxybenzoate + S-Adenosyl-homocysteine + H+ | m0 | 2.1.1.114 | RHOSPDRAFT_25765 and RHOSPDRAFT_21436 and RHOSPDRAFT_13519 and RHOSPDRAFT_22990 and RHOSPDRAFT_4881 and RHOSPDRAFT_2981 | -

Genes: RHOSPDRAFT_25765, RHOSPDRAFT_21436, RHOSPDRAFT_13519, RHOSPDRAFT_22990, RHOSPDRAFT_4881, RHOSPDRAFT_2981, RHOSPDRAFT_29397, RHOSPDRAFT_19929, RHOSPDRAFT_28436

Subsystem: Ubiquinone and other terpenoid-quinone biosynthesis